Nutrient uptake > nitrogen assimilation > nitrate uptake system > transcriptional repressor (NIGT)
Cucumis sativus, MapMan bin assignment (MapMan store resource 536)

Identifier: 25.1.2.3
Parent bin: Nutrient uptake > nitrogen assimilation > nitrate uptake system

Genes assigned to this bin (2):
- csav3_6g003320
- csav3_5g034020
